Protein biosynthesis > organelle machinery > translation initiation > initiation factor (IF-2)
Asparagus officinalis, MapMan bin assignment (PLAZA 5.0)

Identifier: 17.7.3.3
Parent bin: Protein biosynthesis > organelle machinery > translation initiation

Genes assigned to this bin (2):
- evm.TU.AsparagusV1_06.8.V1.1
- evm.TU.AsparagusV1_09.502.V1.1
